Organism: Petunia axillaris
Source: MapMan bin assignment (PLAZA 5.0)

Genes assigned to this bin (1):
- Peaxi162Scf00037g00424

MapMan bin: Lipid metabolism > lipid degradation > fatty acid degradation > peroxisomal long-chain acyl-CoA synthetase (LACS6/7)
Identifier: 5.7.3.1
Parent bin: Lipid metabolism > lipid degradation > fatty acid degradation
